A KEGG organism pathway
Organism: Oryx dammah (scimitar-horned oryx) (Eukaryotes > Animals > Mammals > Artiodactyla)
Derived from the reference map by orthology, which does not show that the pathway is active here.

## Interactions and regulation (reference wiring, genes placed by orthology)
- Key: -> activation, -| inhibition, => induced expression, =| repressed expression, --- binding, -+- dissociation, ..> indirect effect, -/- lost interaction, ... state change.
- RPTOR --- MTOR
- MTOR --- MLST8
- the complex of RPTOR + MTOR + MLST8 -| the complex of ULK2 + ATG13 + ATG101 (phosphorylation)
- the complex of RPTOR + MTOR + MLST8 -> IGBP1/120863304 [IGBP1]
- IGBP1/120863304 [IGBP1] -> PPP2CA/PPP2CB
- PPP2CA/PPP2CB -| the complex of ULK2 + ATG13 + ATG101 (dephosphorylation)
- ULK2 -> ATG13
- ATG13 --- ATG101
- PIK3C3 -> 1-Phosphatidyl-D-myo-inositol (phosphorylation)
- ATG10 -> 120852632 [ATG12]/120860983 [ATG12]
- ATG5 --- 120852632 [ATG12]/120860983 [ATG12]
- ATG16L1 --- the complex of 120852632 [ATG12]/120860983 [ATG12] + ATG5
- the complex of ATG16L1 + 120852632 [ATG12]/120860983 [ATG12] + ATG5 -> GABARAPL1/GABARAP/GABARAPL2 (indirect effect)
- the complex of ATG16L1 + 120852632 [ATG12]/120860983 [ATG12] + ATG5 -> ATG3
- ATG3 -> GABARAPL1/GABARAP/GABARAPL2
- ATG4B group (ATG4B, ATG4C, ATG4D, ATG4A) -> GABARAPL1/GABARAP/GABARAPL2
- ATG4B group -| the complex of GABARAPL1/GABARAP/GABARAPL2 + Phosphatidylethanolamine
- ATG7 -> 120852632 [ATG12]/120860983 [ATG12]; GABARAPL1/GABARAP/GABARAPL2

## Genes
- PIK3C3 (120880908): phosphatidylinositol 3-kinase catalytic subunit type 3 [K00914; EC 2.7.1.137]
- PPP2CA (120863659): serine/threonine-protein phosphatase 2A catalytic subunit alpha isoform isoform X1 [K04382; EC 3.1.3.16]
- PPP2CB (120865628): serine/threonine-protein phosphatase 2A catalytic subunit beta isoform [K04382; EC 3.1.3.16]
- MTOR (120880214): serine/threonine-protein kinase mTOR [K07203; EC 2.7.11.1]
- RPTOR (120866846): regulatory-associated protein of mTOR isoform X1 [K07204]
- MLST8 (120873558): target of rapamycin complex subunit LST8 [K08266]
- ULK2 (120867413): serine/threonine-protein kinase ULK2 isoform X1 [K08269; EC 2.7.11.1]
- ATG13 (120876940): autophagy-related protein 13 isoform X1 [K08331]
- PIK3R4 (120868368): phosphoinositide 3-kinase regulatory subunit 4 [K08333; EC 2.7.11.1]
- 120854142: beclin-2-like [K08334]
- BECN1 (120867103): beclin-1 [K08334]
- BECN2 (120879853): beclin-2 [K08334]
- 120882309: beclin-1-like [K08334]
- 120852632: ubiquitin-like protein ATG12 [K08336]
- 120860983: ubiquitin-like protein ATG12 [K08336]
- ATG7 (120868126): ubiquitin-like modifier-activating enzyme ATG7 [K08337]
- ATG5 (120862880): autophagy protein 5 isoform X1 [K08339]
- GABARAPL1 (120858827): gamma-aminobutyric acid receptor-associated protein-like 1 [K08341]
- GABARAP (120866076): gamma-aminobutyric acid receptor-associated protein [K08341]
- GABARAPL2 (120872848): gamma-aminobutyric acid receptor-associated protein-like 2 [K08341]
- ATG4B (120856637): cysteine protease ATG4B [K08342; EC 3.4.22.-]
- ATG4C (120857055): cysteine protease ATG4C isoform X1 [K08342; EC 3.4.22.-]
- ATG4D (120863967): cysteine protease ATG4D isoform X1 [K08342; EC 3.4.22.-]
- ATG4A (120881378): cysteine protease ATG4A isoform X1 [K08342; EC 3.4.22.-]
- ATG3 (120851676): ubiquitin-like-conjugating enzyme ATG3 [K08343]
- 120863304: immunoglobulin-binding protein 1-like [K17606]
- IGBP1 (120882031): immunoglobulin-binding protein 1 isoform X1 [K17606]
- ATG10 (120863309): ubiquitin-like-conjugating enzyme ATG10 [K17888]
- ATG16L1 (120856471): autophagy-related protein 16-1 isoform X1 [K17890]
- ATG2A (120874621): autophagy-related protein 2 homolog A isoform X1 [K17906]
- ATG2B (120875297): autophagy-related protein 2 homolog B isoform X1 [K17906]
- ATG9A (120854349): autophagy-related protein 9A isoform X1 [K17907]
- ATG9B (120877879): autophagy-related protein 9B [K17907]
- WIPI2 (120856285): WD repeat domain phosphoinositide-interacting protein 2 isoform X1 [K17908]
- WIPI1 (120866600): WD repeat domain phosphoinositide-interacting protein 1 [K17908]
- ATG101 (120858246): autophagy-related protein 101 isoform X1 [K19730]

The pathway described above: Autophagy - other - Oryx dammah (scimitar-horned oryx)
KEGG pathway oda04136
Class: Cellular Processes > Transport and catabolism
